Organism: Maribacter arcticus. Proteins placed by automatic annotation (unreviewed entries).

Member: UDP-glucose 4-epimerase (EC 5.1.3.2). Genes: SAMN05660866_01250 (A0A1T5B063)
  UDP-alpha-D-glucose = UDP-alpha-D-galactose [RHEA:22168]

Pathway: galactose metabolism (carbohydrate metabolism) in Maribacter arcticus.
